Viral life cycle - HIV-1 - Burkholderia stabilis
KEGG pathway bstl03250
Organism: Burkholderia stabilis (Prokaryotes > Bacteria > Betaproteobacteria > Burkholderia)
The steps and any description are KEGG's general ones. This genome's genes are matched to them by orthology.
Class: Genetic Information Processing > Information processing in viruses

Genes
BBJ41_01495: peptidylprolyl isomerase [K03767; EC 5.2.1.8]
